Organism: Acinetobacter wuhouensis. Proteins placed by automatic annotation (unreviewed entries).

Sub-pathway: acetyl-CoA from acetate
Step 1 of 2: acetate kinase (EC 2.7.2.1). Genes: ackA (EXU28_05935, A0A385C1X2)
  acetate + ATP = acetyl phosphate + ADP [RHEA:11352]
Step 2 of 2: phosphate acetyltransferase (EC 2.3.1.8). Genes: EXU28_05930 (A0A385C1N4)
  acetyl-CoA + phosphate = acetyl phosphate + CoA [RHEA:19521]

Pathway: acetyl-CoA biosynthesis (metabolic intermediate biosynthesis) in Acinetobacter wuhouensis.
